Organism: Aureobasidium melanogenum CBS 110374. Proteins placed by automatic annotation (unreviewed entries).

Sub-pathway: AMP from adenine
Step 1 of 1: adenine phosphoribosyltransferase (EC 2.4.2.7). Genes: M437DRAFT_63606 (A0A074W3H4)
  AMP + diphosphate = 5-phospho-alpha-D-ribose 1-diphosphate + adenine [RHEA:16609]

Sub-pathway: AMP from adenosine
Step 1 of 1: adenosine kinase (EC 2.7.1.20). Genes: M437DRAFT_71345 (A0A074WYT3)
  adenosine + ATP = AMP + ADP + H(+) [RHEA:20824]

Pathway: AMP biosynthesis via salvage pathway (purine metabolism) in Aureobasidium melanogenum CBS 110374.
